Pyrimidine metabolism in Caminibacter mediatlanticus TB 2
Subsystem of EMBL GEMs Caminibacter mediatlanticus TB 2, a genome-scale metabolic model of Caminibacter mediatlanticus TB 2. It holds 5 reactions and 3 genes.
The model file names no subsystems; reactions are grouped by the subsystem or pathway that their identifiers have in BiGG, VMH, KEGG or MetaCyc, so a group may be only a fragment of its pathway.

- DCMP + H+ + H2O ⇌ DUMP + Ammonium in the cytosol. DCMP deaminase (EC 3.5.4.12), encoded by WP_007474459.1.
- DUMP + H+ + 5,10-Methylenetetrahydrofolate + Nicotinamide adenine dinucleotide phosphate - reduced → DTMP + Nicotinamide adenine dinucleotide phosphate + 5,6,7,8-Tetrahydrofolate in the cytosol. Thymidylate synthase (FAD dependent) (EC 2.1.1.148), no gene assigned.
- CTP + H+ + H2O → Ammonium + UTP in the cytosol. DCTP deaminase (EC 3.5.4.13), encoded by WP_007474590.1.
- Cytidine + ITP → CMP + H+ + IDP in the cytosol. ITP:cytidine 5'-phosphotransferase (EC 2.7.1.48), no gene assigned.
- H+ + IDP + Phosphoenolpyruvate → ITP + Pyruvate in the cytosol. Pyruvate kinase(5) (EC 2.7.1.40), encoded by WP_007473837.1.